A KEGG organism pathway
Organism: Epinephelus fuscoguttatus (brown-marbled grouper) (Eukaryotes > Animals > Fishes > other Teleostei)
Projected from a reference pathway through KEGG orthologs, so not all of it need apply to this organism.

Interactions and regulation (reference wiring, genes placed by orthology):
  trh activates trhr2 group (trhr2, trhra, trhrb, 125891559 [TRHR]).
  trhr2 group activates gna11b group (gna11b, gna14a, gnb1b, gnb2, gnb3a, gnb3b, gnb5a, gnb5b, gng3, gng8, gng10, gng12b, gng12a, gng13b, gngt1, gngt2b, 125878622 [GNAQ], 125889894 [GNAQ], 125896475 [GNAQ], 125896476 [GNA15], 125891763 [GNB1], 125903373 [GNG4], si:dkey-204f11.64, 125895547 [GNG5], 125902317 [GNG5], 125901071 [GNG7], si:ch211-286b5.5, 125879032 [GNG12], 125885740 [GNG13]).
  gna11b group activates plcb3 group (plcb3, plcb1l, plcb2, 125897181 [PLCB], 125903538 [PLCB]).
  nppa activates npr1a/125893451 [NPR1] and npr3.
  npr1a/125893451 [NPR1] activates 3',5'-Cyclic GMP.
  3',5'-Cyclic GMP activates prkg2/prkg3/125903270 [PRKG1].
  npr3 activates gnai1 group (gnai1, gnai3, gnai2b, gnao1b, gnao1a, gnb1b, gnb2, gnb3a, gnb3b, gnb5a, gnb5b, gng3, gng8, gng10, gng12b, gng12a, gng13b, gngt1, gngt2b, 125887053 [GNAI], 125887371 [GNAI], 125891763 [GNB1], 125903373 [GNG4], si:dkey-204f11.64, 125895547 [GNG5], 125902317 [GNG5], 125901071 [GNG7], si:ch211-286b5.5, 125879032 [GNG12], 125885740 [GNG13]).
  gnai1 group inhibits adcy2a group (adcy2a, adcy2b, adcy3a, adcy5, adcy7, adcy8, adcy9a, 125895322 [ADCY1], 125902213 [ADCY1], 125896844 [ADCY3], 125891083 [ADCY6], 125891397 [ADCY6], 125885131 [ADCY8], si:dkey-206f10.1, 125879469 [ADCY9]).
  adcy2a group activates 3',5'-Cyclic AMP.
  3',5'-Cyclic AMP activates prkacaa group (prkacaa, prkacab, prkacba, prkacbb).
  Urodilatin activates npr3 and npr1a/125893451 [NPR1].
  ghrh activates ghrhrl.
  ghrhrl activates gnas group (gnas, gnb1b, gnb2, gnb3a, gnb3b, gnb5a, gnb5b, gng3, gng8, gng10, gng12b, gng12a, gng13b, gngt1, gngt2b, 125896049 [GNAS], 125891763 [GNB1], 125903373 [GNG4], si:dkey-204f11.64, 125895547 [GNG5], 125902317 [GNG5], 125901071 [GNG7], si:ch211-286b5.5, 125879032 [GNG12], 125885740 [GNG13]).
  gnas group activates adcy2a group.
  sst5/sst1.2/sst1.1 activates sstr1b group (sstr1b, sstr1a, sstr3a, sst3b).
  sstr1b group activates gnai1 group.
  gnrh2/gnrh3 activates gnrhr4/125881411 [GNRHR]/125904671 [GNRHR].
  gnrhr4/125881411 [GNRHR]/125904671 [GNRHR] activates gna11b group and gnas group.
  crhb group (crhb, ucn1, ucn3l, 125902758 [CRH], 125895836 [UCN2_3]) activates crhr1/crhr2/125880668 [CRHR1].
  crhr1/crhr2/125880668 [CRHR1] activates gna11b group, gnai1 group and gnas group.
  nppcl2 group (nppcl2, nppal, nppcl, nppc) activates npr2/125884281 [NPR2]/125896239 [NPR2] and npr3.
  npr2/125884281 [NPR2]/125896239 [NPR2] activates 3',5'-Cyclic GMP.
  L-Noradrenaline/L-Adrenaline activates adra1aa/adra1ab/adra1d, adra2a group (adra2a, adra2b, adra2c, adra2db, 125903627 [ADRA2A], 125905555 [ADRA2B], 125884052 [ADRA2C], 125901618 [ADRA2C]) and adrb1 group (adrb1, adrb2a, adrb3a, 125898214 [ADRB2]).
  adrb1 group activates gnas group and gnai1 group.
  adra2a group activates gnai1 group.
  adra1aa/adra1ab/adra1d activates gna11b group.
  hcrt activates hcrtr2.
  hcrtr2 activates gna11b group and gnas group.
  prlh2 activates prlhr2a group (prlhr2a, prlh2r, si:dkey-202l22.3, 125905978 [PRLHR]).
  prlhr2a group activates gna11b group and gnai1 group.
  agt activates agtr1b and 125894881 [AGTR2].
  125894881 [AGTR2] activates gnai1 group.
  gnai1 group activates nos1.
  agtr1b activates gna11b group.
  hamp/125893449 [HAMP] inhibits slc40a1/si:ch211-254p10.2.
  Dopamine activates drd1a/drd1b/125886463 [DRD1], drd2a group (drd2a, drd2l, drd3, drd4b, drd4-rs, drd4a) and the complex of drd1a/drd1b/125886463 [DRD1] + drd2a/drd2l.
  drd2a group activates gnai1 group.
  drd1a/drd1b/125886463 [DRD1] activates gnas group.
  drd1a/drd1b/125886463 [DRD1] activates gna11b group.
  drd1a/drd1b/125886463 [DRD1] binds drd2a/drd2l.
  pmch/pmchl activates mchr1b/mchr1a/mchr2b.
  mchr1b/mchr1a/mchr2b activates gna11b group and gnai1 group.
  oxt activates oxtra/oxtrb.
  oxtra/oxtrb activates gna11b group.
  avp activates avpr1aa/125883236 [AVPR1A].
  avpr1aa/125883236 [AVPR1A] activates gnas group.
  igf1/igf3/igf2b activates igf1ra/125901306 [IGF1R].
  igf1ra/125901306 [IGF1R] activates irs4b group (irs4b, irs2b, si:ch73-335l21.1, si:ch211-284e13.4, 125884695 [IRS2]).
  irs4b group activates pik3cb group (pik3cb, pik3cd, pik3r3b, pik3r2, pik3r1, 125885349 [PIK3CA_B_D], 125895453 [PIK3CA_B_D], 125901864 [PIK3CA_B_D], 125890643 [PIK3R1_2_3], 125896428 [PIK3R1_2_3], 125902071 [PIK3R1_2_3]).
  insb/ins activates insrb/insra.
  insrb/insra activates irs4b group.
  gcgb/125884716 [GCG] activates gcgra/gcgrb/125880723 [GCGR].
  gcgra/gcgrb/125880723 [GCGR] activates gnas group and gna11b group.
  pdyn activates oprd1b group (oprd1b, oprd1a, oprk1, oprm1, oprl1, 125881696 [OPRK1]).
  oprd1b group activates gna11b group and gnai1 group.
  tshba group (tshba, fshb, cga, 125892416 [TSHB]) activates tshr/125905802 [TSHR].
  tshr/125905802 [TSHR] activates gnas group and gna11b group.
  gh1/smtla activates ghra/ghrb/125884828 [GHR].
  ghra/ghrb/125884828 [GHR] activates jak2b/jak2a.
  jak2b/jak2a activates stat5a/125880992 [STAT5B].
  beta-Endorphin activates oprd1b group.
  125882849 [IAPP] activates calcr/ramp2/125882207 [RAMP3].
  calcr/ramp2/125882207 [RAMP3] activates gnas group.
  ghrl activates ghsra.
  ghsra activates gnas group and gna11b group.
  epor activates jak2b/jak2a.
  cga activates fshr.
  fshr activates gnas group.
  3',5'-Cyclic AMP activates rapgef3/rapgef4a/125902486 [RAPGEF4].
  lhb/cga activates lhcgr/125903713 [LHCGR].
  lhcgr/125903713 [LHCGR] activates gnas group and gna11b group.
  alpha-Melanotropin/beta-Melanotropin/gamma-Melanotropin activates mc1r/mc2r/mc4r.
  mc1r/mc2r/mc4r activates gnas group, gnai1 group and gna11b group.
  Corticotropin activates mc1r/mc2r/mc4r.
  si:ch211-220m17.5/125895215 [GUCA2] activates gucy2ca/gucy2cb.
  gucy2ca/gucy2cb activates 3',5'-Cyclic GMP.
  125885845 [CCK]/125904629 [CCK] activates cckar/cckbra/cckbrb.
  cckar/cckbra/cckbrb activates gna11b group and gna12a group (gna12a, gna13b, gnb1b, gnb2, gnb3a, gnb3b, gnb5a, gnb5b, gng3, gng8, gng10, gng12b, gng12a, gng13b, gngt1, gngt2b, 125880536 [GNA13], 125891763 [GNB1], 125903373 [GNG4], si:dkey-204f11.64, 125895547 [GNG5], 125902317 [GNG5], 125901071 [GNG7], si:ch211-286b5.5, 125879032 [GNG12], 125885740 [GNG13]).
  gna12a group activates rhoab group (rhoab, rhoaa, rhoca, 125892412 [RHOA], 125892415 [RHOA], 125895812 [RHOA]).
  prl/prl2/125886918 [PRL] activates prlra.
  prlra activates jak2b/jak2a.
  jak2b/jak2a activates stat3/stat5a/125880992 [STAT5B].
  Triiodothyronine activates thrab/thrb/125879295 [THRA].
  125903303 [VIP] activates ghrhr2 group (ghrhr2, vipr1b, ghrhrb, 125902113 [VIPR1], 125902534 [VIPR1]).
  ghrhr2 group activates gnas group, gnai1 group and gna11b group.
  calca/125888112 [CALC] activates calcr.
  calcr activates gnas group, gnai1 group and gna11b group.
  Triiodothyronine activates itgav/itgb3a/125880432 [ITGB3].
  itgav/itgb3a/125880432 [ITGB3] activates plcb3 group and src/125888346 [SRC].
  Thyroxine activates itgav/itgb3a/125880432 [ITGB3].
  Calcitonin gene-related peptide 1/Calcitonin gene-related peptide 2 activates calcr.
  Estradiol-17beta activates esr1/esr2a/esr2b and gper1/125880527 [GPER1].
  gper1/125880527 [GPER1] activates gnas group.
  esr1/esr2a/esr2b activates src/125888346 [SRC].
  src/125888346 [SRC] activates pik3cb group.
  smad1/smad5/smad9 activates smad10a/smad4a/125889774 [SMAD4].
  pthlha/pth4/125887678 [PTHLH] activates pth3r/pth1r.
  pth3r/pth1r activates gna11b group and gnas group.
  lepb activates lepr.
  lepr activates jak2b/jak2a.
  adipor2/adipor1a activates appl1.
  appl1 activates stk11.
  mpl activates jak2b/jak2a.

Genes:
  125885349: phosphatidylinositol-4,5-bisphosphate 3-kinase catalytic subunit alpha/beta/delta [K00922; EC 2.7.1.153]
  pik3cb (125888244): phosphatidylinositol 4,5-bisphosphate 3-kinase catalytic subunit beta isoform [K00922; EC 2.7.1.153]
  pik3cd (125891486): phosphatidylinositol 4,5-bisphosphate 3-kinase catalytic subunit delta isoform [K00922; EC 2.7.1.153]
  125895453: phosphatidylinositol-4,5-bisphosphate 3-kinase catalytic subunit alpha/beta/delta [K00922; EC 2.7.1.153]
  125901864: phosphatidylinositol-4,5-bisphosphate 3-kinase catalytic subunit alpha/beta/delta [K00922; EC 2.7.1.153]
  dio1 (125895389): type I thyroxine 5'-deiodinase [K01562; EC 1.21.99.4]
  125890643: phosphoinositide-3-kinase regulatory subunit alpha/beta/delta [K02649]
  pik3r3b (125895325): phosphoinositide-3-kinase, regulatory subunit 3b (gamma) isoform X1 [K02649]
  125896428: phosphoinositide-3-kinase regulatory subunit alpha/beta/delta [K02649]
  pik3r2 (125901675): phosphatidylinositol 3-kinase regulatory subunit beta [K02649]
  125902071: phosphoinositide-3-kinase regulatory subunit alpha/beta/delta [K02649]
  pik3r1 (125905500): phosphatidylinositol 3-kinase regulatory subunit alpha isoform X1 [K02649]
  adra1aa (125890337): adrenergic receptor alpha-1A [K04135]
  adra1ab (125905516): adrenergic receptor alpha-1A [K04135]
  adra1d (125886512): adrenergic receptor alpha-1D [K04137]
  adra2a (125886339): adrenergic receptor alpha-2A [K04138]
  125903627: adrenergic receptor alpha-2A [K04138]
  adra2b (125890596): adrenergic receptor alpha-2B [K04139]
  125905555: adrenergic receptor alpha-2B [K04139]
  125884052: adrenergic receptor alpha-2C [K04140]
  adra2c (125885644): adrenergic receptor alpha-2C [K04140]
  adra2db (125894925): adrenergic receptor alpha-2C [K04140]
  125901618: adrenergic receptor alpha-2C [K04140]
  adrb1 (125881205): adrenergic receptor beta-1 [K04141]
  adrb2a (125894634): adrenergic receptor beta-2 [K04142]
  125898214: adrenergic receptor beta-2 [K04142]
  adrb3a (125890576): adrenergic receptor beta-3 [K04143]
  125886463: dopamine receptor D1 [K04144]
  drd1a (125894851): dopamine receptor D1 [K04144]
  drd1b (125898482): dopamine receptor D1 [K04144]
  drd2a (125888316): dopamine receptor D2 [K04145]
  drd2l (125893354): dopamine receptor D2 [K04145]
  drd3 (125882182): dopamine receptor D3 [K04146]
  drd4b (125881073): dopamine receptor D4 [K04147]
  drd4-rs (125882734): dopamine receptor D4 [K04147]
  drd4a (125886752): dopamine receptor D4 [K04147]
  agtr1b (125881672): angiotensin II receptor type 1 [K04166]
  125894881: angiotensin II receptor type 2 [K04167]
  cckar (125884038): cholecystokinin A receptor [K04194]
  cckbra (125885034): cholecystokinin A receptor [K04194]
  cckbrb (125900172): cholecystokinin A receptor [K04194]
  mc1r (125882077): melanocortin 1 receptor [K04199]
  mc2r (125893611): melanocortin 2 receptor [K04200]
  mc4r (125881507): melanocortin 4 receptor [K04202]
  oprd1b (125893888): delta-type opioid receptor [K04213]
  oprd1a (125904184): delta-type opioid receptor [K04213]
  125881696: kappa-type opioid receptor [K04214]
  oprk1 (125901959): kappa-type opioid receptor [K04214]
  oprm1 (125903781): mu-type opioid receptor [K04215]
  oprl1 (125891284): nociceptin receptor [K04216]
  sstr1b (125884098): somatostatin receptor 1 [K04217]
  sstr1a (125900734): somatostatin receptor 1 [K04217]
  sstr3a (125879862): somatostatin receptor 3 [K04219]
  sst3b (125885437): somatostatin receptor 3 [K04219]
  125883236: arginine vasopressin receptor 1A [K04226]
  avpr1aa (125887246): arginine vasopressin receptor 1A [K04226]
  oxtra (125892770): oxytocin receptor [K04229]
  oxtrb (125896097): oxytocin receptor [K04229]
  hcrtr2 (125903584): hypocretin (orexin) receptor 2 [K04239]
  gper1 (125878997): G-protein coupled estrogen receptor 1 [K04246]
  125880527: G-protein coupled estrogen receptor 1 [K04246]
  fshr (125881090): follicle stimulating hormone receptor [K04247]
  lhcgr (125903423): lutropin-choriogonadotropic hormone receptor [K04248]
  125903713: lutropin-choriogonadotropic hormone receptor [K04248]
  tshr (125897067): thyrotropin receptor [K04249]
  125905802: thyrotropin receptor [K04249]
  125881411: gonadotropin-releasing hormone II receptor-like [K04280]
  gnrhr4 (125887413): gonadotropin releasing hormone receptor 4 [K04280]
  125904671: gonadotropin-releasing hormone II receptor-like [K04280]
  trhr2 (125887464): thyrotropin-releasing hormone receptor [K04282]
  125891559: thyrotropin-releasing hormone receptor [K04282]
  trhra (125893240): thyrotropin-releasing hormone receptor [K04282]
  trhrb (125905293): thyrotropin-releasing hormone receptor [K04282]
  ghsra (125901459): growth hormone secretagogue receptor [K04284]
  si:dkey-202l22.3 (125888835): prolactin releasing hormone receptor [K04314]
  prlhr2a (125889825): prolactin releasing hormone receptor [K04314]
  prlh2r (125900628): prolactin releasing hormone receptor [K04314]
  125905978: prolactin releasing hormone receptor [K04314]
  mchr1b (125879116): melanin-concentrating hormone receptor 1 [K04320]
  mchr1a (125886523): melanin-concentrating hormone receptor 1 [K04320]
  prkacaa (125879778): protein kinase, cAMP-dependent, catalytic, alpha, genome duplicate a isoform X1 [K04345; EC 2.7.11.11]
  prkacab (125885389): cAMP-dependent protein kinase catalytic subunit alpha [K04345; EC 2.7.11.11]
  prkacba (125895468): protein kinase, cAMP-dependent, catalytic, beta a isoform X1 [K04345; EC 2.7.11.11]
  prkacbb (125902200): protein kinase, cAMP-dependent, catalytic, beta b [K04345; EC 2.7.11.11]
  gna12a (125885556): guanine nucleotide-binding protein subunit alpha-12a [K04346]
  125879032: guanine nucleotide-binding protein G(I)/G(S)/G(O) subunit gamma-12 [K04347]
  gng12b (125896143): guanine nucleotide-binding protein G(I)/G(S)/G(O) subunit gamma-7 [K04347]
  gng12a (125902606): guanine nucleotide-binding protein G(I)/G(S)/G(O) subunit gamma-12a [K04347]
  rapgef4a (125899934): Rap guanine nucleotide exchange factor 4 [K04351]
  125902486: Rap guanine nucleotide exchange factor 4 [K04351]
  jak2b (125890030): Janus kinase 2 [K04447; EC 2.7.10.2]
  jak2a (125905606): Janus kinase 2 [K04447; EC 2.7.10.2]
  125889774: mothers against decapentaplegic homolog 4 [K04501]
  smad10a (125904836): mothers against decapentaplegic homolog 4 isoform X1 [K04501]
  smad4a (125905617): mothers against decapentaplegic homolog 4a [K04501]
  rhoab (125891135): rho-related GTP-binding protein RhoA-B [K04513]
  rhoaa (125892051): rho-related GTP-binding protein RhoA-A [K04513]
  125892412: Ras homolog gene family, member A [K04513]
  125892415: Ras homolog gene family, member A [K04513]
  125895812: Ras homolog gene family, member A [K04513]
  rhoca (125904625): ras homolog family member Ca [K04513]
  insb (125894470): preproinsulin b [K04526]
  ins (125898795): insulin [K04526]
  insrb (125895265): insulin receptor b [K04527; EC 2.7.10.1]
  insra (125901820): insulin receptor a [K04527; EC 2.7.10.1]
  gnao1b (125881316): guanine nucleotide-binding protein G(o) subunit alpha [K04534]
  gnao1a (125887937): guanine nucleotide-binding protein G(o) subunit alpha [K04534]
  gnb1b (125887208): guanine nucleotide-binding protein G(I)/G(S)/G(T) subunit beta-1 [K04536]
  125891763: guanine nucleotide-binding protein G(I)/G(S)/G(T) subunit beta-1 [K04536]
  gnb2 (125898944): guanine nucleotide-binding protein G(I)/G(S)/G(T) subunit beta-2 [K04537]
  gnb5a (125886867): guanine nucleotide-binding protein subunit beta-5 [K04539]
  gnb5b (125902882): guanine nucleotide-binding protein subunit beta-5 [K04539]
  gng3 (125899042): guanine nucleotide-binding protein G(I)/G(S)/G(O) subunit gamma-3 [K04540]
  125903373: guanine nucleotide-binding protein G(I)/G(S)/G(O) subunit gamma-4 [K04541]
  si:dkey-204f11.64 (125878885): guanine nucleotide-binding protein G(I)/G(S)/G(O) subunit gamma-5 [K04542]
  125895547: guanine nucleotide-binding protein G(I)/G(S)/G(O) subunit gamma-5 [K04542]
  125902317: guanine nucleotide-binding protein G(I)/G(S)/G(O) subunit gamma-5 [K04542]
  125901071: guanine nucleotide-binding protein G(I)/G(S)/G(O) subunit gamma-7 [K04543]
  gng8 (125898332): guanine nucleotide-binding protein G(I)/G(S)/G(O) subunit gamma-8 [K04544]
  gng10 (125878632): guanine nucleotide-binding protein G(I)/G(S)/G(O) subunit gamma-10 [K04545]
  si:ch211-286b5.5 (125886079): guanine nucleotide-binding protein G(I)/G(S)/G(O) subunit gamma-10 [K04545]
  gng13b (125879330): guanine nucleotide-binding protein G(I)/G(S)/G(O) subunit gamma-13 [K04547]
  125885740: guanine nucleotide-binding protein G(I)/G(S)/G(O) subunit gamma-13 [K04547]
  gngt1 (125905135): guanine nucleotide-binding protein G(T) subunit gamma-T1 [K04548]
  gngt2b (125880745): guanine nucleotide-binding protein G(I)/G(S)/G(O) subunit gamma-T2 [K04549]
  calcr (125904659): calcitonin receptor [K04576]
  crhr1 (125879217): corticotropin releasing hormone receptor 1 [K04578]
  125880668: corticotropin releasing hormone receptor 1 [K04578]
  crhr2 (125901753): corticotropin releasing hormone receptor 2 [K04579]
  gcgra (125879808): glucagon receptor [K04583]
  125880723: glucagon receptor [K04583]
  gcgrb (125886224): glucagon receptor [K04583]
  ghrhrl (125895555): growth hormone releasing hormone receptor [K04584]
  pth3r (125880469): parathyroid hormone receptor 1 [K04585]
  pth1r (125901745): parathyroid hormone receptor 1 [K04585]
  ghrhr2 (125881301): vasoactive intestinal peptide receptor 1 [K04589]
  vipr1b (125881590): vasoactive intestinal peptide receptor 1 [K04589]
  ghrhrb (125895331): vasoactive intestinal peptide receptor 1 [K04589]
  125902113: vasoactive intestinal peptide receptor 1 [K04589]
  125902534: vasoactive intestinal peptide receptor 1 [K04589]
  gnai1 (125882909): guanine nucleotide-binding protein G(i) subunit alpha [K04630]
  125887053: guanine nucleotide-binding protein G(i) subunit alpha [K04630]
  125887371: guanine nucleotide-binding protein G(i) subunit alpha [K04630]
  gnai3 (125891390): guanine nucleotide-binding protein G(i) subunit alpha [K04630]
  gnai2b (125892236): guanine nucleotide-binding protein G(i) subunit alpha [K04630]
  gnas (125891960): guanine nucleotide-binding protein G(s) subunit alpha [K04632]
  125896049: guanine nucleotide-binding protein G(s) subunit alpha [K04632]
  125878622: guanine nucleotide-binding protein G(q) subunit alpha-like [K04634]
  125889894: guanine nucleotide-binding protein G(q) subunit alpha [K04634]
  125896475: guanine nucleotide-binding protein G(q) subunit alpha isoform X1 [K04634]
  gna11b (125900696): guanine nucleotide-binding protein subunit alpha-11 [K04635]
  gna14a (125891014): guanine nucleotide-binding protein subunit alpha-14 [K04636]
  125896476: guanine nucleotide-binding protein subunit alpha-15 [K04637]
  gna13b (125878913): guanine nucleotide-binding protein subunit alpha-13 [K04639]
  125880536: guanine nucleotide-binding protein subunit alpha-13 [K04639]
  amh (125895425): anti-mullerian hormone [K04665]
  125903742: bone morphogenetic protein receptor type-1A [K04673; EC 2.7.11.30]
  125899602: activin receptor type-1 [K04675; EC 2.7.11.30]
  acvr1l (125900506): activin receptor type-1 [K04675; EC 2.7.11.30]
  smad1 (125886088): mothers against decapentaplegic homolog 1 [K04676]
  stat3 (125879355): signal transducer and activator of transcription 3 isoform X1 [K04692]
  mchr2b (125894766): melanin-concentrating hormone receptor 2 [K05054]
  lepr (125895542): leptin receptor [K05062]
  epor (125879095): erythropoietin receptor [K05079]
  125884828: growth hormone receptor [K05080]
  ghra (125889985): growth hormone receptor [K05080]
  ghrb (125905780): growth hormone receptor [K05080]
  prlra (125905478): prolactin receptor [K05081]
  mpl (125895280): thrombopoietin receptor [K05082]
  igf1ra (125887452): insulin-like growth factor 1a receptor [K05087; EC 2.7.10.1]
  125901306: insulin-like growth factor 1 receptor [K05087; EC 2.7.10.1]
  125885845: uncharacterized protein LOC125885845 [K05226]
  125904629: cholecystokinin-like [K05226]
  pmch (125882929): pro-melanin-concentrating hormone [K05229]
  pmchl (125905963): pro-melanin-concentrating hormone [K05229]
  sst5 (125883824): somatostatin [K05237]
  sst1.2 (125888434): somatostatin [K05237]
  sst1.1 (125888435): somatostatin [K05237]
  avp (125890938): arginine vasopressin [K05242]
  oxt (125890936): oxytocin-neurophysin 1 [K05243]
  hcrt (125879462): hypocretin (orexin) neuropeptide [K05246]
  tshba (125890469): thyrotropin subunit beta [K05251]
  125892416: thyrotropin subunit beta [K05251]
  fshb (125902461): thyrotropin subunit beta [K05251]
  gnrh2 (125887707): gonadotropin-releasing hormone [K05252]
  gnrh3 (125903633): gonadotropin-releasing hormone [K05252]
  trh (125891923): thyrotropin-releasing hormone [K05253]
  ghrl (125890571): ghrelin [K05254]
  crhb (125881729): corticotropin-releasing hormone [K05256]
  125902758: corticotropin-releasing hormone [K05256]
  ucn3l (125882530): urocortin 2/3 [K05257]
  125895836: urocortin 2/3 [K05257]
  125884716: glucagon [K05259]
  gcgb (125899592): glucagon [K05259]
  ghrh (125886900): growth hormone-releasing hormone [K05260]
  125903303: vasoactive intestinal peptide [K05264]
  125880187: motilin receptor [K05266]
  mlnr (125888658): motilin receptor [K05266]
  prlh2 (125881821): prolactin-releasing peptide [K05269]
  lepb (125883062): leptin [K05424]
  gh1 (125879224): growth hormone [K05438]
  smtla (125888767): growth hormone [K05438]
  prl (125879323): prolactin [K05439]
  prl2 (125883022): prolactin [K05439]
  125886918: prolactin [K05439]
  igf1 (125882923): insulin-like growth factor I [K05459]
  igf3 (125892050): insulin-like growth factor 3 isoform X1 [K05459]
  125879295: thyroid hormone receptor alpha isoform X1 [K05547]
  thrab (125881335): thyroid hormone receptor alpha-B isoform X1 [K05547]
  125888346: tyrosine-protein kinase Src [K05704; EC 2.7.10.2]
  src (125891839): tyrosine-protein kinase Src [K05704; EC 2.7.10.2]
  plcb3 (125883527): 1-phosphatidylinositol 4,5-bisphosphate phosphodiesterase beta-3 [K05858; EC 3.1.4.11]
  125897181: phosphatidylinositol phospholipase C, beta [K05858; EC 3.1.4.11]
  plcb1l (125897182): phosphatidylinositol phospholipase C, beta [K05858; EC 3.1.4.11]
  plcb2 (125901307): 1-phosphatidylinositol 4,5-bisphosphate phosphodiesterase beta-2 [K05858; EC 3.1.4.11]
  125903538: phosphatidylinositol phospholipase C, beta [K05858; EC 3.1.4.11]
  itgav (125899784): integrin alpha-V [K06487]
  itgb3a (125880097): integrin beta-3a [K06493]
  125880432: integrin beta-3-like [K06493]
  irs4b (125884378): insulin receptor substrate 2 [K07187]
  125884695: insulin receptor substrate 2 [K07187]
  irs2b (125899435): insulin receptor substrate 2 [K07187]
  adipor2 (125882792): adiponectin receptor [K07297]
  adipor1a (125888730): adiponectin receptor [K07297]
  stk11 (125902413): serine/threonine-protein kinase STK11 [K07298; EC 2.7.11.1]
  125903270: cGMP-dependent protein kinase 1 isoform X1 [K07376; EC 2.7.11.12]
  gnb3a (125893148): guanine nucleotide-binding protein G(I)/G(S)/G(T) subunit beta-3 [K07825]
  gnb3b (125904675): guanine nucleotide-binding protein G(I)/G(S)/G(T) subunit beta-3 [K07825]
  rapgef3 (125891149): Rap guanine nucleotide exchange factor 3 [K08014]
  125882849: islet amyloid polypeptide [K08039]
  125895322: adenylate cyclase type 1-like isoform X1 [K08041; EC 4.6.1.1]
  125902213: adenylate cyclase type 1-like isoform X1 [K08041; EC 4.6.1.1]
  adcy2a (125893938): adenylate cyclase type 2 isoform X1 [K08042; EC 4.6.1.1]
  adcy2b (125904538): adenylate cyclase type 2b isoform X1 [K08042; EC 4.6.1.1]
  adcy3a (125892836): adenylate cyclase type 3 isoform X1 [K08043; EC 4.6.1.1]
  125896844: adenylate cyclase type 3-like [K08043; EC 4.6.1.1]
  adcy5 (125899619): adenylate cyclase type 5 isoform X1 [K08045; EC 4.6.1.1]
  125891083: adenylate cyclase type 6-like [K08046; EC 4.6.1.1]
  125891397: adenylate cyclase type 6-like [K08046; EC 4.6.1.1]
  adcy7 (125878880): adenylate cyclase type 7 isoform X1 [K08047; EC 4.6.1.1]
  125885131: adenylate cyclase type 8-like [K08048; EC 4.6.1.1]
  si:dkey-206f10.1 (125896955): adenylate cyclase type 8 [K08048; EC 4.6.1.1]
  adcy8 (125902262): adenylate cyclase type 8 isoform X1 [K08048; EC 4.6.1.1]
  125879469: adenylate cyclase type 9-like [K08049; EC 4.6.1.1]
  adcy9a (125883662): adenylate cyclase type 9 isoform X1 [K08049; EC 4.6.1.1]
  slc16a10 (125897174): MFS transporter, MCT family, solute carrier family 16 (monocarboxylic acid transporters), member 10 [K08187]
  slc16a2 (125894119): MFS transporter, MCT family, solute carrier family 16 (monocarboxylic acid transporters), member 2 [K08231]
  thrb (125904581): thyroid hormone receptor beta isoform X1 [K08362]
  ramp2 (125879885): receptor activity modifying protein 2 [K08448]
  125882207: receptor activity modifying protein 3 [K08449]
  lhb (125903321): lutropin subunit beta [K08521]
  cga (125901164): glycoprotein hormones alpha chain [K08522]
  esr1 (125897205): estrogen receptor [K08550]
  esr2a (125897253): estrogen receptor 2a isoform X1 [K08551]
  esr2b (125901181): estrogen receptor 2b isoform X1 [K08551]
  appl1 (125891722): DCC-interacting protein 13 alpha [K08733]
  agt (125903084): angiotensinogen [K09821]
  stat5a (125879354): signal transducer and activator of transcription 5A [K11224]
  125880992: signal transducer and activator of transcription 5B-like [K11224]
  gucy2ca (125879239): guanylyl cyclase C [K12320; EC 4.6.1.2]
  gucy2cb (125880429): guanylyl cyclase C isoform X1 [K12320; EC 4.6.1.2]
  125893451: atrial natriuretic peptide receptor 1-like [K12323; EC 4.6.1.2]
  npr1a (125904851): atrial natriuretic peptide receptor 1 [K12323; EC 4.6.1.2]
  125884281: atrial natriuretic peptide receptor 1-like [K12324; EC 4.6.1.2]
  125896239: atrial natriuretic peptide receptor 2-like [K12324; EC 4.6.1.2]
  npr2 (125905778): atrial natriuretic peptide receptor 2 [K12324; EC 4.6.1.2]
  npr3 (125890248): atrial natriuretic peptide clearance receptor [K12325]
  calca (125879479): calcitonin [K12332]
  125888112: calcitonin [K12332]
  nppa (125892061): natriuretic peptide A [K12334]
  nppcl2 (125883810): natriuretic peptide C [K12336]
  nppal (125892064): natriuretic peptide C [K12336]
  nppcl (125893173): natriuretic peptide C [K12336]
  nppc (125896474): natriuretic peptide C [K12336]
  nos1 (125890062): nitric oxide synthase, brain [K13240; EC 1.14.13.39]
  bmpr1ba (125890542): bone morphogenetic protein receptor type-1B [K13578; EC 2.7.11.30]
  bmpr1bb (125905634): bone morphogenetic protein receptor type-1B [K13578; EC 2.7.11.30]
  igf2b (125888117): insulin-like growth factor 2b [K13769]
  si:ch211-254p10.2 (125893324): solute carrier family 40 (iron-regulated transporter), member 1 [K14685]
  slc40a1 (125899279): solute carrier family 40 (iron-regulated transporter), member 1 [K14685]
  hephl1b (125898849): hephaestin [K14735; EC 1.16.3.1]
  pdyn (125892044): proenkephalin B (prodynorphin) [K15840]
  si:ch73-335l21.1 (125883633): insulin receptor substrate 1-B [K16172]
  si:ch211-284e13.4 (125898921): insulin receptor substrate 1-B [K16172]
  smad5 (125894609): mothers against decapentaplegic homolog 5 [K16790]
  smad9 (125898418): mothers against decapentaplegic homolog 9 [K16791]
  prkg2 (125890075): cGMP-dependent protein kinase 2 [K19477; EC 2.7.11.12]
  prkg3 (125897510): cGMP-dependent protein kinase 2 [K19477; EC 2.7.11.12]
  pthlha (125882751): parathyroid hormone-related hormone [K22608]
  125887678: parathyroid hormone-related hormone [K22608]
  pth4 (125893267): parathyroid hormone-related hormone [K22608]
  125893449: hepcidin-like [K23106]
  hamp (125893705): hepcidin-1 [K23106]
  ucn1 (125897006): urocortin [K23142]
  si:ch211-220m17.5 (125890812): guanylate cyclase activator 2 [K25556]
  125895215: guanylate cyclase activator 2 [K25556]

The pathway described above: Hormone signaling - Epinephelus fuscoguttatus (brown-marbled grouper)
KEGG pathway efo04081
Class: Environmental Information Processing > Signaling molecules and interaction
